MapMan bin: RNA processing > organelle machinery > pre-mRNA splicing > mitochondrial RNA splicing > splicing factor (RUG3)
Species: Gossypium hirsutum
Database: MapMan bin assignment (PLAZA 5.0)
Identifier: 16.11.4.2.2
Parent bin: RNA processing > organelle machinery > pre-mRNA splicing > mitochondrial RNA splicing

Genes assigned to this bin (2):
- Gohir.D08G060600
- Gohir.A08G050800
